Ribosome biogenesis in eukaryotes - Methanosarcina hadiensis
KEGG pathway mhab03008
Organism: Methanosarcina hadiensis (Prokaryotes > Archaea > Methanobacteriota > Methanosarcina)
The steps and any description are KEGG's general ones. This genome's genes are matched to them by orthology.
Only part of this genome's gene assignments is listed here.
Class: Genetic Information Processing > Translation

Ribosomes are the cellular factories responsible for making proteins. In eukaryotes, ribosome biogenesis involves the production and correct assembly of four rRNAs and about 80 ribosomal proteins. It requires hundreds of factors not present in the mature particle. In the absence of these proteins, ribosome biogenesis is stalled and cell growth is terminated even under optimal growth conditions. The primary pre-rRNA transcript is assembled into the 90S pre-ribosome, which contains both 40S and 60S assembly factors. Within this complex, the pre-rRNA is cleaved. pre-60S ribosomes are subjected to several sequential processing steps in the nucleoplasm involving numerous assembly intermediates before it is exported to the cytoplasm and matured into the 60S ribosomal subunit. The pre-40S ribosome is matured to the small ribosomal subunit in the cytoplasm by cleavage.

Genes
- RSJ42_01110: serine protein kinase RIO [K07178; EC 2.7.11.1]
